A KEGG organism pathway
Organism: Rippkaea orientalis PCC 8801 (Prokaryotes > Bacteria > Cyanobacteriota > Rippkaea)
Projected from a reference pathway through KEGG orthologs, so not all of it need apply to this organism.

[Reaction sequence 1]
(1) Acetyl-CoA <=> Acetyl phosphate. Acetyl-CoA + Orthophosphate <=> CoA + Acetyl phosphate (R00230, EC 2.3.1.8). Catalysed by phosphate acetyltransferase: PCC8801_3476.
(2) Acetyl phosphate <=> Acetate. ATP + Acetate <=> ADP + Acetyl phosphate (R00315, EC 2.7.2.1). Catalysed by acetate kinase: PCC8801_3887.

[Reaction sequence 2 (genes listed for only part of it)]
(1) Acetyl-CoA => Pyruvate. 2 Reduced ferredoxin + Acetyl-CoA + CO2 + 2 H+ <=> 2 Oxidized ferredoxin + Pyruvate + CoA (R01196, EC 1.2.7.1). Catalysed by pyruvate-ferredoxin/flavodoxin oxidoreductase: PCC8801_3918. Alternatively: Pyruvate + CoA + Oxidized flavodoxin <=> Acetyl-CoA + CO2 + Reduced flavodoxin (R10866, EC 1.2.8.1). Catalysed by pyruvate-ferredoxin/flavodoxin oxidoreductase: PCC8801_3918.
(2) Pyruvate => Phosphoenolpyruvate. ATP + Pyruvate + H2O <=> AMP + Phosphoenolpyruvate + Orthophosphate (R00199, EC 2.7.9.2). Catalysed by pyruvate, water dikinase: PCC8801_3257, PCC8801_3944.
(3) Phosphoenolpyruvate => Oxaloacetate. Orthophosphate + Oxaloacetate <=> H2O + Phosphoenolpyruvate + CO2 (R00345, EC 4.1.1.31). Catalysed by phosphoenolpyruvate carboxylase: PCC8801_3469.
(4) Oxaloacetate => (S)-Malate. (S)-Malate + NAD+ <=> Oxaloacetate + NADH + H+ (R00342, EC 1.1.1.37). Catalysed by malate dehydrogenase: PCC8801_0522.
(5) (S)-Malate <=> Fumarate. (S)-Malate <=> Fumarate + H2O (R01082, EC 4.2.1.2). Catalysed by fumarate hydratase, class II: PCC8801_3201.
(6) Fumarate <=> Succinate. Quinone + Succinate <=> Hydroquinone + Fumarate (R02164, EC 1.3.5.1). Catalysed by succinate dehydrogenase flavoprotein subunit: PCC8801_1856; succinate dehydrogenase iron-sulfur subunit: PCC8801_0395; succinate dehydrogenase cytochrome b subunit: PCC8801_2945.
(7) Succinate => Succinyl-CoA. ATP + Succinate + CoA <=> ADP + Orthophosphate + Succinyl-CoA (R00405, EC 6.2.1.5). Catalysed by succinyl-CoA synthetase alpha subunit: PCC8801_1189; succinyl-CoA synthetase beta subunit: PCC8801_0526.
(8) Succinyl-CoA => 2-Oxoglutarate. Reaction R01197. No gene is listed for this step.
(9) 2-Oxoglutarate => Isocitrate. Isocitrate + NADP+ <=> 2-Oxoglutarate + CO2 + NADPH + H+ (R00267, EC 1.1.1.42). Catalysed by isocitrate dehydrogenase: PCC8801_3969.
(10) Isocitrate => cis-Aconitate. Isocitrate <=> cis-Aconitate + H2O (R01900, EC 4.2.1.3). Catalysed by aconitate hydratase 2 / 2-methylisocitrate dehydratase: PCC8801_1881.
(11) cis-Aconitate => Citrate. Citrate <=> cis-Aconitate + H2O (R01325, EC 4.2.1.3). Catalysed by aconitate hydratase 2 / 2-methylisocitrate dehydratase: PCC8801_1881.
(12) Citrate => (3S)-Citryl-CoA. Reaction R01322. No gene is listed for this step.
(13) (3S)-Citryl-CoA => Oxaloacetate + Acetyl-CoA. Reaction R00354. No gene is listed for this step.

[Further reactions]
- Acetyl-CoA => Malonyl-CoA. ATP + Acetyl-CoA + HCO3- <=> ADP + Orthophosphate + Malonyl-CoA (R00742, EC 6.4.1.2). Catalysed by acetyl-CoA carboxylase, biotin carboxylase subunit: PCC8801_1426; acetyl-CoA carboxylase carboxyl transferase subunit alpha: PCC8801_0910; acetyl-CoA carboxylase carboxyl transferase subunit beta: PCC8801_0202; acetyl-CoA carboxylase biotin carboxyl carrier protein: PCC8801_0548.
- 10-Formyltetrahydrofolate => 5,10-Methenyltetrahydrofolate. 5,10-Methenyltetrahydrofolate + H2O <=> 10-Formyltetrahydrofolate + H+ (R01655, EC 3.5.4.9). Catalysed by methylenetetrahydrofolate dehydrogenase (NADP+) / methenyltetrahydrofolate cyclohydrolase: PCC8801_1592.
- 5,10-Methenyltetrahydrofolate => 5,10-Methylenetetrahydrofolate. 5,10-Methylenetetrahydrofolate + NADP+ <=> 5,10-Methenyltetrahydrofolate + NADPH (R01220, EC 1.5.1.5). Catalysed by methylenetetrahydrofolate dehydrogenase (NADP+) / methenyltetrahydrofolate cyclohydrolase: PCC8801_1592.
- 5,10-Methylenetetrahydrofolate => 5-Methyltetrahydrofolate. 5-Methyltetrahydrofolate + NAD+ <=> 5,10-Methylenetetrahydrofolate + NADH + H+ (R07168, EC 1.5.1.54). Catalysed by methylenetetrahydrofolate reductase (NADH): PCC8801_2050.
- Acetate => Acetyl-CoA. ATP + Acetate + CoA <=> AMP + Diphosphate + Acetyl-CoA (R00235, EC 6.2.1.1). Catalysed by acetyl-CoA synthetase: PCC8801_3513.

This pathway is Carbon fixation pathways in prokaryotes - Rippkaea orientalis PCC 8801.
KEGG pathway cyp00720
Class: Metabolism > Energy metabolism

[Modules complete in this genome]
- Phosphate acetyltransferase-acetate kinase pathway, acetyl-CoA => acetate (M00579)
